CDP-diacylglycerol biosynthesis in Candidatus Enterovibrio altilux

Class: Phospholipid metabolism. Proteins placed by automatic annotation (unreviewed entries).

Sub-pathway: CDP-diacylglycerol from sn-glycerol 3-phosphate
Step 2 of 3: 1-acylglycerol-3-phosphate O-acyltransferase (EC 2.3.1.51). Genes: BTN50_0377 (A0A291B7D5)
  a 1-acyl-sn-glycero-3-phosphate + an acyl-CoA = a 1,2-diacyl-sn-glycero-3-phosphate + CoA [RHEA:19709]
Step 3 of 3: phosphatidate cytidylyltransferase (EC 2.7.7.41). Genes: BTN50_1509 (A0A291BAG8)
  a 1,2-diacyl-sn-glycero-3-phosphate + CTP + H(+) = a CDP-1,2-diacyl-sn-glycerol + diphosphate [RHEA:16229]
